Organism: Maribacter cobaltidurans. Proteins placed by automatic annotation (unreviewed entries).

Member: molybdopterin molybdotransferase (EC 2.10.1.1). Genes: CJ263_00960 (A0A223VAU9)
  adenylyl-molybdopterin + molybdate = Mo-molybdopterin + AMP + H(+) [RHEA:35047]
Member: GTP 3',8-cyclase (EC 4.1.99.22). Genes: moaA (CJ263_00985, A0A223V0P3)
  GTP + AH2 + S-adenosyl-L-methionine = (8S)-3',8-cyclo-7,8-dihydroguanosine 5'-triphosphate + 5'-deoxyadenosine + L-methionine + A + H(+) [RHEA:49576]
Member: cyclic pyranopterin monophosphate synthase (EC 4.6.1.17). Genes: moaC (CJ263_00980, A0A223V193)
  (8S)-3',8-cyclo-7,8-dihydroguanosine 5'-triphosphate = cyclic pyranopterin phosphate + diphosphate [RHEA:49580]
Other members. Genes: CJ263_00995 (A0A223VAS7)

Pathway: molybdopterin biosynthesis (cofactor biosynthesis) in Maribacter cobaltidurans.
